Lysine degradation - Orcinus orca (killer whale)
KEGG pathway oor00310
Organism: Orcinus orca (killer whale) (Eukaryotes > Animals > Mammals > Artiodactyla)
The steps and any description are KEGG's general ones. This genome's genes are matched to them by orthology.
Class: Metabolism > Amino acid metabolism

[Lysine degradation, lysine => saccharopine => acetoacetyl-CoA (module M00032, complete in this genome)]
1) L-Lysine => N6-(L-1,3-Dicarboxypropyl)-L-lysine. N6-(L-1,3-Dicarboxypropyl)-L-lysine + NADP+ + H2O <=> L-Lysine + 2-Oxoglutarate + NADPH + H+ (R00716, EC 1.5.1.8). Catalysed by alpha-aminoadipic semialdehyde synthase: AASS (101285244).
2) N6-(L-1,3-Dicarboxypropyl)-L-lysine <=> L-2-Aminoadipate 6-semialdehyde. N6-(L-1,3-Dicarboxypropyl)-L-lysine + NAD+ + H2O <=> L-Glutamate + L-2-Aminoadipate 6-semialdehyde + NADH + H+ (R02313, EC 1.5.1.9). Catalysed by alpha-aminoadipic semialdehyde synthase: AASS.
3) L-2-Aminoadipate 6-semialdehyde => L-2-Aminoadipate. L-2-Aminoadipate 6-semialdehyde + NAD+ + H2O <=> L-2-Aminoadipate + NADH + H+ (R03102, EC 1.2.1.31). Catalysed by aldehyde dehydrogenase family 7 member A1: ALDH7A1 (101279003). Alternatively: L-2-Aminoadipate 6-semialdehyde + NADP+ + H2O <=> L-2-Aminoadipate + NADPH + H+ (R03103, EC 1.2.1.31). Catalysed by aldehyde dehydrogenase family 7 member A1: ALDH7A1.
4) L-2-Aminoadipate <=> 2-Oxoadipate. L-2-Aminoadipate + 2-Oxoglutarate <=> 2-Oxoadipate + L-Glutamate (R01939, EC 2.6.1.39). Catalysed by kynurenine/2-aminoadipate aminotransferase: 101279076, 101279329.
5) 2-Oxoadipate + Enzyme N6-(lipoyl)lysine => [Dihydrolipoyllysine-residue succinyltransferase] S-glutaryldihydrolipoyllysine. 2-Oxoadipate + Enzyme N6-(lipoyl)lysine <=> [Dihydrolipoyllysine-residue succinyltransferase] S-glutaryldihydrolipoyllysine + CO2 (R01940, EC 1.2.4.-). Catalysed by 2-oxoadipate dehydrogenase E1 component: DHTKD1 (101270888). Alternatively: 2-Oxoadipate + Thiamin diphosphate <=> 4-Carboxy-1-hydroxybutyryl-ThPP + CO2 (R13166, EC 1.2.4.-). Catalysed by 2-oxoadipate dehydrogenase E1 component: DHTKD1. Then: 4-Carboxy-1-hydroxybutyryl-ThPP + Enzyme N6-(lipoyl)lysine <=> [Dihydrolipoyllysine-residue succinyltransferase] S-glutaryldihydrolipoyllysine + Thiamin diphosphate (R13167, EC 1.2.4.-). Catalysed by 2-oxoadipate dehydrogenase E1 component: DHTKD1.
6) [Dihydrolipoyllysine-residue succinyltransferase] S-glutaryldihydrolipoyllysine => Glutaryl-CoA. Glutaryl-CoA + Enzyme N6-(dihydrolipoyl)lysine <=> CoA + [Dihydrolipoyllysine-residue succinyltransferase] S-glutaryldihydrolipoyllysine (R02571, EC 2.3.1.61). Catalysed by 2-oxoglutarate dehydrogenase E2 component (dihydrolipoamide succinyltransferase): DLST (101283861).
  Alternative to steps 5-6: 2-Oxoadipate => Glutaryl-CoA. 2-Oxoadipate + CoA + NAD+ <=> Glutaryl-CoA + CO2 + NADH + H+ (R01933, EC 1.2.1.-). Catalysed by dihydrolipoyl dehydrogenase: DLD (101279093); 2-oxoglutarate dehydrogenase E2 component (dihydrolipoamide succinyltransferase): DLST; 2-oxoadipate dehydrogenase E1 component: DHTKD1.
7) New starting compound: Enzyme N6-(dihydrolipoyl)lysine => Enzyme N6-(lipoyl)lysine. Enzyme N6-(dihydrolipoyl)lysine + NAD+ <=> Enzyme N6-(lipoyl)lysine + NADH + H+ (R07618, EC 1.8.1.4). Catalysed by dihydrolipoyl dehydrogenase: DLD.
8) From the product of step 6: Glutaryl-CoA => Crotonoyl-CoA. Glutaryl-CoA + Electron-transferring flavoprotein <=> Crotonoyl-CoA + Reduced electron-transferring flavoprotein + CO2 (R02488, EC 1.3.8.6). Catalysed by glutaryl-CoA dehydrogenase: GCDH (101280245).
9) Crotonoyl-CoA => (S)-3-Hydroxybutanoyl-CoA. (S)-3-Hydroxybutanoyl-CoA <=> Crotonoyl-CoA + H2O (R03026, EC 4.2.1.17). Catalysed by enoyl-CoA hydratase: ECHS1 (101276913); enoyl-CoA hydratase / 3-hydroxyacyl-CoA dehydrogenase / 3,2-trans-enoyl-CoA isomerase: EHHADH (101277611); enoyl-CoA hydratase / long-chain 3-hydroxyacyl-CoA dehydrogenase: HADHA (101286957).
10) (S)-3-Hydroxybutanoyl-CoA <=> Acetoacetyl-CoA. (S)-3-Hydroxybutanoyl-CoA + NAD+ <=> Acetoacetyl-CoA + NADH + H+ (R01975, EC 1.1.1.35). Catalysed by 3-hydroxyacyl-CoA dehydrogenase: HADH (101288394); enoyl-CoA hydratase / 3-hydroxyacyl-CoA dehydrogenase / 3,2-trans-enoyl-CoA isomerase: EHHADH.

[Further reactions]
  Acetoacetyl-CoA => Acetyl-CoA. 2 Acetyl-CoA <=> CoA + Acetoacetyl-CoA (R00238, EC 2.3.1.9). Catalysed by acetyl-CoA C-acetyltransferase: ACAT1 (101272300), ACAT2 (101280006).
  L-Pipecolate => (S)-2,3,4,5-Tetrahydropyridine-2-carboxylate. L-Pipecolate + Oxygen <=> (S)-2,3,4,5-Tetrahydropyridine-2-carboxylate + Hydrogen peroxide (R02204, EC 1.5.3.7). Catalysed by sarcosine oxidase / L-pipecolate oxidase: PIPOX (101272078).
  Protein lysine => Procollagen 5-hydroxy-L-lysine. Protein lysine + 2-Oxoglutarate + Oxygen <=> Procollagen 5-hydroxy-L-lysine + Succinate + CO2 (R03376, EC 1.14.11.4). Catalysed by procollagen-lysine,2-oxoglutarate 5-dioxygenase 1: PLOD1 (101289080); procollagen-lysine,2-oxoglutarate 5-dioxygenase 2: PLOD2 (101271625); lysyl hydroxylase/galactosyltransferase/glucosyltransferase: PLOD3 (101272678).
  Procollagen 5-hydroxy-L-lysine => 5-(D-Galactosyloxy)-L-lysine-procollagen. UDP-alpha-D-galactose + Procollagen 5-hydroxy-L-lysine <=> UDP + 5-(D-Galactosyloxy)-L-lysine-procollagen (R03380, EC 2.4.1.50). Catalysed by collagen beta-1,O-galactosyltransferase: COLGALT1 (101285205), COLGALT2 (101285957); lysyl hydroxylase/galactosyltransferase/glucosyltransferase: PLOD3.
  L-Hydroxylysine => 5-Phosphooxy-L-lysine. GTP + L-Hydroxylysine <=> GDP + 5-Phosphooxy-L-lysine (R03378, EC 2.7.1.81). Catalysed by hydroxylysine kinase: HYKK (101277172).
  5-Phosphooxy-L-lysine => L-2-Aminoadipate 6-semialdehyde. 5-Phosphooxy-L-lysine + H2O <=> L-2-Aminoadipate 6-semialdehyde + Ammonia + Orthophosphate (R10270, EC 4.2.3.134). Catalysed by 5-phosphonooxy-L-lysine phospho-lyase: PHYKPL (101272238).
  Protein lysine => Protein N6-methyl-L-lysine. Protein lysine + S-Adenosyl-L-methionine <=> Protein N6-methyl-L-lysine + S-Adenosyl-L-homocysteine (R03875, EC 2.1.1.354, 2.1.1.355, 2.1.1.356, 2.1.1.357, 2.1.1.359, 2.1.1.360, 2.1.1.361, 2.1.1.364, 2.1.1.367, 2.1.1.370, 2.1.1.371, 2.1.1.60). Catalysed by [histone H3]-lysine9 N-methyltransferase (ecotropic virus integration site 1 protein): MECOM (101289893); [histone H3]-lysine4 N-trimethyltransferase ASH1L: ASH1L (101288541); [histone H3]-lysine4 N-trimethyltransferase MLL1: KMT2A (101278571); [histone H3]-lysine4 N-trimethyltransferase MLL2: KMT2D (101269640); [histone H3]-lysine4 N-trimethyltransferase MLL3: KMT2C (101288516); [histone H3]-lysine4 N-trimethyltransferase MLL5: KMT2E (101285642); [histone H3]-lysine9 N-trimethyltransferase SUV39H: SUV39H2 (101279239), SUV39H1 (101289196); [histone H3]-lysine9 N-trimethyltransferase EHMT: EHMT1 (101272833), EHMT2 (101282385); [histone H3]-lysine4 N-trimethyltransferase SETD1: SETD1B (101278914), SETD1A (101283071); [histone H3]-lysine36 N-trimethyltransferase: 101269476, SETD2 (101280364), 101282703, 125961717; [histone H3]-lysine36 N-dimethyltransferase NSD2: NSD2 (101272234); [histone H3]-lysine4 N-dimethyltransferase / [histone H3]-lysine27 N-dimethyltransferase: NSD3 (101278951); [histone H3]-lysine4/36 N-trimethyltransferase SMYD: SMYD2 (101271862), SMYD3 (101281657), SMYD1 (101284649); [histone H3]-lysine79 N-trimethyltransferase: DOT1L (101281886); [histone H4]-lysine20 N-methyltransferase SETD8: KMT5A (101270549); [histone H3]-lysine27 N-trimethyltransferase EZH2: EZH2 (101280796); [histone H3]-lysine4 N-methyltransferase: SETD7 (101282114); [histone H3]-lysine9 N-trimethyltransferase PRDM2: PRDM2 (101269551); [histone H3]-lysine36 N-dimethyltransferase SETMAR: 101278000; [histone H3]-lysine4 N-trimethyltransferase MLL4: KMT2B (101276223); [histone H3]-lysine36 N-dimethyltransferase NSD1: NSD1 (101279526); [histone H3]-lysine27 N-trimethyltransferase EZH1: EZH1 (101285746); [histone H3]-lysine9 N-trimethyltransferase SETDB2: SETDB2 (101275448); calmodulin-lysine N-methyltransferase: CAMKMT (101279270); [histone H4]-lysine20 N-methyltransferase PRDM6: PRDM6 (101289146); [histone H3]-lysine4 N-trimethyltransferase PRDM7/9: PRDM7 (101290159); [histone H3]-lysine9 N-methyltransferase: PRDM16 (101285697).
  Protein N6-methyl-L-lysine => Protein N6,N6-dimethyl-L-lysine. S-Adenosyl-L-methionine + Protein N6-methyl-L-lysine <=> S-Adenosyl-L-homocysteine + Protein N6,N6-dimethyl-L-lysine (R04866, EC 2.1.1.354, 2.1.1.355, 2.1.1.356, 2.1.1.357, 2.1.1.359, 2.1.1.360, 2.1.1.362, 2.1.1.370, 2.1.1.371, 2.1.1.60). Catalysed by [histone H3]-lysine4 N-trimethyltransferase ASH1L: ASH1L; [histone H3]-lysine4 N-trimethyltransferase MLL1: KMT2A; [histone H3]-lysine4 N-trimethyltransferase MLL2: KMT2D; [histone H3]-lysine4 N-trimethyltransferase MLL3: KMT2C; [histone H3]-lysine4 N-trimethyltransferase MLL5: KMT2E; [histone H3]-lysine9 N-trimethyltransferase SUV39H: SUV39H2, SUV39H1; [histone H3]-lysine9 N-trimethyltransferase EHMT: EHMT1, EHMT2; [histone H3]-lysine4 N-trimethyltransferase SETD1: SETD1B, SETD1A; [histone H3]-lysine36 N-trimethyltransferase: 101269476, SETD2, 101282703, 125961717; [histone H3]-lysine36 N-dimethyltransferase NSD2: NSD2; [histone H3]-lysine4 N-dimethyltransferase / [histone H3]-lysine27 N-dimethyltransferase: NSD3; [histone H3]-lysine4/36 N-trimethyltransferase SMYD: SMYD2, SMYD3, SMYD1; [histone H3]-lysine79 N-trimethyltransferase: DOT1L; [histone H4]-N-methyl-L-lysine20 N-methyltransferase: KMT5C (101269348), KMT5B (101270232); [histone H3]-lysine27 N-trimethyltransferase EZH2: EZH2; [histone H3]-lysine9 N-trimethyltransferase PRDM2: PRDM2; [histone H3]-lysine36 N-dimethyltransferase SETMAR: 101278000; [histone H3]-lysine4 N-trimethyltransferase MLL4: KMT2B; [histone H3]-lysine36 N-dimethyltransferase NSD1: NSD1; [histone H3]-lysine27 N-trimethyltransferase EZH1: EZH1; [histone H3]-lysine9 N-trimethyltransferase SETDB2: SETDB2; calmodulin-lysine N-methyltransferase: CAMKMT; [histone H3]-lysine4 N-trimethyltransferase PRDM7/9: PRDM7.
  Protein N6,N6-dimethyl-L-lysine => Protein N6,N6,N6-trimethyl-L-lysine. S-Adenosyl-L-methionine + Protein N6,N6-dimethyl-L-lysine <=> S-Adenosyl-L-homocysteine + Protein N6,N6,N6-trimethyl-L-lysine (R04867, EC 2.1.1.354, 2.1.1.355, 2.1.1.356, 2.1.1.359, 2.1.1.360, 2.1.1.366, 2.1.1.60). Catalysed by [histone H3]-lysine4 N-trimethyltransferase ASH1L: ASH1L; [histone H3]-lysine4 N-trimethyltransferase MLL1: KMT2A; [histone H3]-lysine4 N-trimethyltransferase MLL2: KMT2D; [histone H3]-lysine4 N-trimethyltransferase MLL3: KMT2C; [histone H3]-lysine4 N-trimethyltransferase MLL5: KMT2E; [histone H3]-lysine9 N-trimethyltransferase SUV39H: SUV39H2, SUV39H1; [histone H3]-lysine9 N-trimethyltransferase EHMT: EHMT1, EHMT2; [histone H3]-N6,N6-dimethyl-lysine9 N-methyltransferase: SETDB1 (101270688); [histone H3]-lysine4 N-trimethyltransferase SETD1: SETD1B, SETD1A; [histone H3]-lysine36 N-trimethyltransferase: 101269476, SETD2, 101282703, 125961717; [histone H3]-lysine36 N-dimethyltransferase NSD2: NSD2; [histone H3]-lysine4 N-dimethyltransferase / [histone H3]-lysine27 N-dimethyltransferase: NSD3; [histone H3]-lysine4/36 N-trimethyltransferase SMYD: SMYD2, SMYD3, SMYD1; [histone H3]-lysine79 N-trimethyltransferase: DOT1L; [histone H3]-lysine27 N-trimethyltransferase EZH2: EZH2; [histone H3]-lysine9 N-trimethyltransferase PRDM2: PRDM2; [histone H3]-lysine4 N-trimethyltransferase MLL4: KMT2B; [histone H3]-lysine36 N-dimethyltransferase NSD1: NSD1; [histone H3]-lysine27 N-trimethyltransferase EZH1: EZH1; [histone H3]-lysine9 N-trimethyltransferase SETDB2: SETDB2; calmodulin-lysine N-methyltransferase: CAMKMT; [histone H3]-lysine4 N-trimethyltransferase PRDM7/9: PRDM7.
  N6,N6,N6-Trimethyl-L-lysine => (3S)-3-Hydroxy-N6,N6,N6-trimethyl-L-lysine. N6,N6,N6-Trimethyl-L-lysine + 2-Oxoglutarate + Oxygen <=> (3S)-3-Hydroxy-N6,N6,N6-trimethyl-L-lysine + Succinate + CO2 (R03451, EC 1.14.11.8). Catalysed by trimethyllysine dioxygenase: TMLHE (101287109).
  4-Trimethylammoniobutanal => 4-Trimethylammoniobutanoate. 4-Trimethylammoniobutanal + NAD+ + H2O <=> 4-Trimethylammoniobutanoate + NADH + H+ (R03283, EC 1.2.1.3, 1.2.1.47). Catalysed by aldehyde dehydrogenase (NAD+): ALDH3A2 (101273603), ALDH16A1 (101279562), ALDH1B1 (101282652), ALDH2 (101284956); aldehyde dehydrogenase family 9 member A1: ALDH9A1 (101290165); aldehyde dehydrogenase family 7 member A1: ALDH7A1.
  4-Trimethylammoniobutanoate => Carnitine. 4-Trimethylammoniobutanoate + 2-Oxoglutarate + Oxygen <=> Carnitine + Succinate + CO2 (R02397, EC 1.14.11.1). Catalysed by gamma-butyrobetaine dioxygenase: BBOX1 (101280530).

[Modules complete in this genome]
  Lysine degradation, lysine => saccharopine => acetoacetyl-CoA (M00032)
